Pathway: Glycolysis / Gluconeogenesis - Apteryx mantelli mantelli (North Island brown kiwi)
KEGG pathway aam00010
Organism: Apteryx mantelli mantelli (North Island brown kiwi) (Eukaryotes > Animals > Birds > Palaeognathae)
The steps and any description are KEGG's general ones. This genome's genes are matched to them by orthology.
Class: Metabolism > Carbohydrate metabolism

Glycolysis is the process of converting glucose into pyruvate and generating small amounts of ATP (energy) and NADH (reducing power). It is a central pathway that produces important precursor metabolites: six-carbon compounds of glucose-6P and fructose-6P and three-carbon compounds of glycerone-P, glyceraldehyde-3P, glycerate-3P, phosphoenolpyruvate, and pyruvate. Acetyl-CoA, another important precursor metabolite, is produced by oxidative decarboxylation of pyruvate. When the enzyme genes of this pathway are examined in completely sequenced genomes, the reaction steps of three-carbon compounds from glycerone-P to pyruvate form a conserved core module, which is found in almost all organisms and which sometimes contains operon structures in bacterial genomes. Gluconeogenesis is a synthesis pathway of glucose from noncarbohydrate precursors. It is essentially a reversal of glycolysis with minor variations of alternative paths.

Glycolysis (Embden-Meyerhof pathway), glucose => pyruvate (module M00001, complete in this genome)
1. alpha-D-Glucose => alpha-D-Glucose 6-phosphate. ATP + alpha-D-Glucose <=> ADP + alpha-D-Glucose 6-phosphate (R01786, EC 2.7.1.1, 2.7.1.2). Catalysed by hexokinase: 106481982, 106486937, HKDC1 (106486946), 106490251, 106491593; glucokinase: GCK (106494575). Alternatively: alpha-D-Glucose + ADP <=> alpha-D-Glucose 6-phosphate + AMP (R09085, EC 2.7.1.147). Catalysed by ADP-dependent glucokinase: ADPGK (106486110).
2. alpha-D-Glucose 6-phosphate <=> D-Fructose 6-phosphate (R13199, EC 5.3.1.9). Catalysed by glucose-6-phosphate isomerase: GPI (106483312).
3. D-Fructose 6-phosphate => D-Fructose 1,6-bisphosphate. ATP + D-Fructose 6-phosphate <=> ADP + D-Fructose 1,6-bisphosphate (R00756, EC 2.7.1.11). Catalysed by 6-phosphofructokinase 1: PFKP (106489973), 106491477, PFKL (106493717).
4. D-Fructose 1,6-bisphosphate <=> Glycerone phosphate + D-Glyceraldehyde 3-phosphate (R01068, EC 4.1.2.13). Catalysed by fructose-bisphosphate aldolase, class I: ALDOB (106485136), ALDOC (106487798).
5. Glycerone phosphate <=> D-Glyceraldehyde 3-phosphate. D-Glyceraldehyde 3-phosphate <=> Glycerone phosphate (R01015, EC 5.3.1.1). Catalysed by triosephosphate isomerase (TIM): TPI1 (106497173).
6. D-Glyceraldehyde 3-phosphate <=> 3-Phospho-D-glyceroyl phosphate. D-Glyceraldehyde 3-phosphate + Orthophosphate + NAD+ <=> 3-Phospho-D-glyceroyl phosphate + NADH + H+ (R01061, EC 1.2.1.12). Catalysed by glyceraldehyde 3-phosphate dehydrogenase (phosphorylating): GAPDH (106497202).
7. 3-Phospho-D-glyceroyl phosphate <=> 3-Phospho-D-glycerate. ATP + 3-Phospho-D-glycerate <=> ADP + 3-Phospho-D-glyceroyl phosphate (R01512, EC 2.7.2.3). Catalysed by phosphoglycerate kinase: PGK1 (106489311).
8. 3-Phospho-D-glycerate <=> 2-Phospho-D-glycerate. 2-Phospho-D-glycerate <=> 3-Phospho-D-glycerate (R01518, EC 5.4.2.11). Catalysed by 2,3-bisphosphoglycerate-dependent phosphoglycerate mutase: PGAM1 (106485085), 106487675; bisphosphoglycerate/phosphoglycerate mutase: BPGM (106488955).
9. 2-Phospho-D-glycerate <=> Phosphoenolpyruvate. 2-Phospho-D-glycerate <=> Phosphoenolpyruvate + H2O (R00658, EC 4.2.1.11). Catalysed by enolase 1/2/3: ENO1 (106482746), ENO2 (106497211); enolase 4: ENO4 (106489504).
10. Phosphoenolpyruvate => Pyruvate. ATP + Pyruvate <=> ADP + Phosphoenolpyruvate (R00200, EC 2.7.1.40). Catalysed by pyruvate kinase: PKM (106486119).

Gluconeogenesis, oxaloacetate => fructose-6P (module M00003, complete in this genome)
1. Oxaloacetate => Phosphoenolpyruvate. GTP + Oxaloacetate <=> GDP + Phosphoenolpyruvate + CO2 (R00431, EC 4.1.1.32). Catalysed by phosphoenolpyruvate carboxykinase (GTP): 106484949, PCK1 (106491741). Alternatively: ITP + Oxaloacetate <=> IDP + Phosphoenolpyruvate + CO2 (R00726, EC 4.1.1.32). Catalysed by phosphoenolpyruvate carboxykinase (GTP): 106484949, PCK1.
2. Phosphoenolpyruvate <=> 2-Phospho-D-glycerate. Reaction R00658 (ENO1, ENO2, ENO4), as in step 9 of module M00001.
3. 2-Phospho-D-glycerate <=> 3-Phospho-D-glycerate. Reaction R01518 (PGAM1, 106487675, BPGM), as in step 8 of module M00001.
4. 3-Phospho-D-glycerate <=> 3-Phospho-D-glyceroyl phosphate. Reaction R01512 (PGK1), as in step 7 of module M00001.
5. 3-Phospho-D-glyceroyl phosphate <=> D-Glyceraldehyde 3-phosphate. Reaction R01061 (GAPDH), as in step 6 of module M00001.
6. D-Glyceraldehyde 3-phosphate <=> Glycerone phosphate. Reaction R01015 (TPI1), as in step 5 of module M00001.
7. Glycerone phosphate + D-Glyceraldehyde 3-phosphate <=> D-Fructose 1,6-bisphosphate. Reaction R01068 (ALDOB, ALDOC), as in step 4 of module M00001.
8. D-Fructose 1,6-bisphosphate => D-Fructose 6-phosphate. D-Fructose 1,6-bisphosphate + H2O <=> D-Fructose 6-phosphate + Orthophosphate (R00762, EC 3.1.3.11). Catalysed by fructose-1,6-bisphosphatase I: 106484149, 106484151, 106486601, 106486602.

Further reactions
  Pyruvate + Thiamin diphosphate => 2-(alpha-Hydroxyethyl)thiamine diphosphate. Pyruvate + Thiamin diphosphate <=> 2-(alpha-Hydroxyethyl)thiamine diphosphate + CO2 (R00014, EC 1.2.4.1). Catalysed by pyruvate dehydrogenase E1 component subunit beta: PDHB (106489503).
  2-(alpha-Hydroxyethyl)thiamine diphosphate + Enzyme N6-(lipoyl)lysine <=> [Dihydrolipoyllysine-residue acetyltransferase] S-acetyldihydrolipoyllysine + Thiamin diphosphate (R03270, EC 1.2.4.1). Catalysed by pyruvate dehydrogenase E1 component subunit beta: PDHB.
  [Dihydrolipoyllysine-residue acetyltransferase] S-acetyldihydrolipoyllysine <=> Acetyl-CoA + Enzyme N6-(dihydrolipoyl)lysine. Acetyl-CoA + Enzyme N6-(dihydrolipoyl)lysine <=> CoA + [Dihydrolipoyllysine-residue acetyltransferase] S-acetyldihydrolipoyllysine (R02569, EC 2.3.1.12). Catalysed by pyruvate dehydrogenase E2 component (dihydrolipoyllysine-residue acetyltransferase): DLAT (106496035).
  Enzyme N6-(dihydrolipoyl)lysine <=> Enzyme N6-(lipoyl)lysine. Enzyme N6-(dihydrolipoyl)lysine + NAD+ <=> Enzyme N6-(lipoyl)lysine + NADH + H+ (R07618, EC 1.8.1.4). Catalysed by dihydrolipoyl dehydrogenase: DLD (106487736).
  alpha-D-Glucose <=> beta-D-Glucose (R01602, EC 5.1.3.3). Catalysed by aldose 1-epimerase: GALM (106499744).
  beta-D-Glucose => beta-D-Glucose 6-phosphate. ATP + beta-D-Glucose <=> ADP + beta-D-Glucose 6-phosphate (R01600, EC 2.7.1.1, 2.7.1.2). Catalysed by hexokinase: 106481982, 106486937, HKDC1, 106490251, 106491593; glucokinase: GCK.
  beta-D-Glucose <=> beta-D-Glucose 6-phosphate. beta-D-Glucose + ADP <=> beta-D-Glucose 6-phosphate + AMP (R09086, EC 2.7.1.147). Catalysed by ADP-dependent glucokinase: ADPGK.
  alpha-D-Glucose 6-phosphate => alpha-D-Glucose. alpha-D-Glucose 6-phosphate + H2O <=> alpha-D-Glucose + Orthophosphate (R01788, EC 3.1.3.9). Catalysed by glucose-6-phosphatase: G6PC3 (106485031), G6PC (106491767), G6PC2 (106499300).
  alpha-D-Glucose 6-phosphate <=> beta-D-Glucose 6-phosphate (R02739, EC 5.3.1.9). Catalysed by glucose-6-phosphate isomerase: GPI.
  alpha-D-Glucose 6-phosphate <=> beta-D-Fructose 6-phosphate (R02740, EC 5.3.1.9). Catalysed by glucose-6-phosphate isomerase: GPI.
  3-Phospho-D-glyceroyl phosphate <=> 2,3-Bisphospho-D-glycerate (R01662, EC 5.4.2.4). Catalysed by bisphosphoglycerate/phosphoglycerate mutase: BPGM.
  2,3-Bisphospho-D-glycerate <=> 3-Phospho-D-glycerate. 2,3-Bisphospho-D-glycerate + Protein histidine <=> 3-Phospho-D-glycerate + Protein N(tau)-phospho-L-histidine (R01516, EC 5.4.2.11). Catalysed by bisphosphoglycerate/phosphoglycerate mutase: BPGM.
  2,3-Bisphospho-D-glycerate => 2-Phospho-D-glycerate. 2,3-Bisphospho-D-glycerate + H2O <=> 2-Phospho-D-glycerate + Orthophosphate (R09532, EC 3.1.3.80). Catalysed by multiple inositol-polyphosphate phosphatase / 2,3-bisphosphoglycerate 3-phosphatase: MINPP1 (106489037).
  Acetate => Acetyl-CoA. ATP + Acetate + CoA <=> AMP + Diphosphate + Acetyl-CoA (R00235, EC 6.2.1.1). Catalysed by acetyl-CoA synthetase: 106482862, ACSS2 (106490151), ACSS1 (106494132).
  Acetaldehyde <=> Acetate. Acetaldehyde + NAD+ + H2O <=> Acetate + NADH + H+ (R00710, EC 1.2.1.3). Catalysed by aldehyde dehydrogenase (NAD+): ALDH2 (106492974), 106496029, 106496042; aldehyde dehydrogenase family 9 member A1: ALDH9A1 (106494013).
  Acetaldehyde <=> Acetate. Acetaldehyde + NADP+ + H2O <=> Acetate + NADPH + H+ (R00711, EC 1.2.1.5). Catalysed by aldehyde dehydrogenase (NAD(P)+): ALDH3B1 (106487924), 106487925, 106487939.
  (S)-Lactate <=> Pyruvate. (S)-Lactate + NAD+ <=> Pyruvate + NADH + H+ (R00703, EC 1.1.1.27). Catalysed by L-lactate dehydrogenase: LDHB (106488547), 106497061.
  Ethanol <=> Acetaldehyde. Ethanol + NADP+ <=> Acetaldehyde + NADPH + H+ (R00746, EC 1.1.1.2). Catalysed by alcohol dehydrogenase (NADP+): AKR1A1 (106485925).
  Ethanol <=> Acetaldehyde. Ethanol + NAD+ <=> Acetaldehyde + NADH + H+ (R00754, EC 1.1.1.1). Catalysed by S-(hydroxymethyl)glutathione dehydrogenase / alcohol dehydrogenase: 106491822; alcohol dehydrogenase 1/7: 106491944, 106491945.
  D-Glucose 1-phosphate <=> alpha-D-Glucose 6-phosphate (R00959, EC 5.4.2.2). Catalysed by phosphoglucomutase: PGM1 (106487683); phosphoglucomutase / phosphopentomutase: PGM2 (106490181).

Compounds on the reference map, across all species
Pyruvate; Acetyl-CoA; D-Glucose; Acetate; Oxaloacetate; Thiamin diphosphate; Phosphoenolpyruvate; Acetaldehyde; D-Fructose 6-phosphate; D-Glucose 1-phosphate; Glycerone phosphate; D-Glyceraldehyde 3-phosphate; (S)-Lactate; 3-Phospho-D-glycerate; beta-D-Glucose; 3-Phospho-D-glyceroyl phosphate; alpha-D-Glucose; D-Fructose 1,6-bisphosphate; Ethanol; 2-Phospho-D-glycerate; alpha-D-Glucose 6-phosphate; 2,3-Bisphospho-D-glycerate; beta-D-Glucose 6-phosphate; Salicin; 2-(alpha-Hydroxyethyl)thiamine diphosphate; Arbutin; Arbutin 6-phosphate; Salicin 6-phosphate; Enzyme N6-(lipoyl)lysine; Enzyme N6-(dihydrolipoyl)lysine; [Dihydrolipoyllysine-residue acetyltransferase] S-acetyldihydrolipoyllysine

Modules complete in this genome
  Glycolysis, core module involving three-carbon compounds (M00002)
  Gluconeogenesis, oxaloacetate => fructose-6P (M00003)
  Glycolysis (Embden-Meyerhof pathway), glucose => pyruvate (M00001)

Related pathways
  Citrate cycle (TCA cycle); Pentose phosphate pathway; Starch and sucrose metabolism; Pyruvate metabolism; Propanoate metabolism
